Pathway: Penicillin and cephalosporin biosynthesis - Rathayibacter iranicus
KEGG pathway ria00311
Organism: Rathayibacter iranicus (Prokaryotes > Bacteria > Actinomycetota > Rathayibacter)
Projected from a reference pathway through KEGG orthologs, so not all of it need apply to this organism.
Class: Metabolism > Biosynthesis of other secondary metabolites

Reactions
Cephalosporin C => Deacetylcephalosporin C. Cephalosporin C + H2O <=> Deacetylcephalosporin C + Acetate (R03062, EC 3.1.1.41). Catalysed by cephalosporin-C deacetylase: C7V51_11535.
Penicillin => Penicilloic acid. Penicillin + H2O <=> Penicilloic acid (R06363, EC 3.5.2.6). Catalysed by beta-lactamase class A: C7V51_12945.
